# Cadherin signaling - Daphnia magna (water flea)
KEGG pathway dmk04519
Organism: Daphnia magna (water flea) (Eukaryotes > Animals > other Arthropods > Crustaceans)
Derived from the reference map by orthology, which does not show that the pathway is active here.

Interactions and regulation (reference wiring, genes placed by orthology):
  Key: -> activation, -| inhibition, => induced expression, =| repressed expression, --- binding, -+- dissociation, ..> indirect effect, -/- lost interaction, ... state change.
  the complex of Abi + HSPC300 + Hem + Sra-1 -> Arpc5 group (Arpc5, Arpc4, Arpc3A, Arpc1, Arp3, Arp2, Arpc2)
  Arpc5 group -> 116919128 [ACTB_G1] group (116919128 [ACTB_G1], 116925281 [ACTB_G1], 116926243 [ACTB_G1], 116930346 [ACTB_G1], 116930638 [ACTB_G1], 123473917 [ACTB_G1])
  Wnt2 group (Wnt2, 116919359 [WNT4], 116921001 [WNT4], 116929137 [WNT1], 116920287 [WNT2], 116920856 [WNT5], 116928003 [WNT5], 116915929 [WNT6], 116929062 [WNT8], 116933903 [WNT10], 116926216 [WNT11]) -> the complex of arr + 116931027 [FZD5_8]/116917635 [FZD1_7]
  the complex of arr + 116931027 [FZD5_8]/116917635 [FZD1_7] -> dsh
  dsh -| the complex of 116923984 [GSK3B]/123472516 [GSK3B] + 116931944 [AXIN1]/123467045 [AXIN1]
  p120ctn -> 116926295 [VAV]/116927471 [VAV]
  p120ctn -| Rho1
  116926295 [VAV]/116927471 [VAV] -> Cdc42; Mtl group (Mtl, 116918968 [RAC1], 116923519 [RAC1], 116923527 [RAC1], 116924503 [RAC1], 123472507 [RAC1], 123472509 [RAC1])
  Rho1 -> 116921393 [ROCK1]
  116921393 [ROCK1] -> IKKbeta (indirect effect)
  IKKbeta -> 116924360 [NFKBIA] (phosphorylation)
  116924360 [NFKBIA] -+- Rel
  arm -> arm (indirect effect)
  arm -+- alpha-Cat
  arm -> the complex of pan + nej
  alpha-Cat -| IKKbeta
  116923984 [GSK3B]/123472516 [GSK3B] -| arm (phosphorylation)
  116931944 [AXIN1]/123467045 [AXIN1] -> the complex of 116923984 [GSK3B]/123472516 [GSK3B] + 116920907 [CSNK1A]
  arm --- alpha-Cat
  alpha-Cat --- jub; 116919128 [ACTB_G1] group; cno group (cno, pyd, Vinc, Actn)
  alpha-Cat -> the complex of kibra + Mer
  jub -> the complex of scalloped + yki (indirect effect)
  jub -| the complex of wts + mats
  the complex of wts + mats -| the complex of scalloped + yki (phosphorylation)
  cno group --- 116919128 [ACTB_G1] group
  kibra -> the complex of wts + mats
  Mer -> the complex of sav + hpo
  the complex of sav + hpo -> wts (phosphorylation)
  lic -> 116919171 [P38] (phosphorylation)
  Egfr -> Ras64B/Ras85D (indirect effect)
  Dsor1 -> rl (phosphorylation)
  the complex of Abi + HSPC300 + Hem + Sra-1 -> Arpc5 group
  116919128 [ACTB_G1] group -> 116925102 [GABRA] group (116925102 [GABRA], 116925188 [GABRA], 116925920 [GABRB], 116931236 [GABRB], 116932171 [GABRB]) (indirect effect)
  116919959 [ERBIN] -| 116929611 [SHOC2]
  116929611 [SHOC2] -> Ras64B/Ras85D
  Cad99C --- the complex of 116921139 [LHFPL] + 116920545 [TMIE] + 116916158 [TMC]/123467576 [TMC] + Cib2
  Sans/116919591 [USH1C] --- Myo31DF group (Myo31DF, 116918619 [MYO1], 116930548 [MYO1], 116930607 [MYO1], 123467872 [MYO1], 116918016 [MYO7A])
  Wnt2 group -> the complex of arr + 116931027 [FZD5_8]/116917635 [FZD1_7]
  the complex of arr + 116931027 [FZD5_8]/116917635 [FZD1_7] -> arm (indirect effect)
  arm -> the complex of pan + nej
  ds --- ft
  ft --- 116932352 [AMOTL]; sdt; Gug
  stan --- the complex of stan + Vang
  kug --- Gug; Abi group (Abi, Hem, Sra-1, HSPC300); ena
  Vang -> 116930261 [PRICKLE]
  116920856 [WNT5]/116928003 [WNT5]/116926216 [WNT11] -> the complex of stan + 116931027 [FZD5_8]/116917635 [FZD1_7]
  the complex of stan + 116931027 [FZD5_8]/116917635 [FZD1_7] -> the complex of dsh + dgo
  the complex of dsh + dgo -> DAAM
  the complex of dsh + dgo -> Mtl group (indirect effect)
  DAAM -+- Rho1
  Rho1 -> 116931939 [JNK]/123477002 [JNK] (indirect effect)
  Mtl group -> 116931939 [JNK]/123477002 [JNK] (indirect effect)

Genes:
  p120ctn (116924835): armadillo repeat protein deleted in velo-cardio-facial syndrome isoform X3 [K23491]
  116926295: guanine nucleotide exchange factor VAV3 [K05730]
  116927471: protein vav isoform X1 [K05730]
  Cdc42 (116915469): cdc42 homolog [K04393]
  116918968: ras-related C3 botulinum toxin substrate 1 [K04392]
  116923519: ras-like GTP-binding protein RhoL [K04392]
  116923527: ras-like GTP-binding protein RhoL [K04392]
  116924503: ras-like GTP-binding protein RhoL isoform X1 [K04392]
  Mtl (116927387): ras-related C3 botulinum toxin substrate 1 [K04392]
  123472507: ras-like GTP-binding protein RhoL [K04392]
  123472509: ras-like GTP-binding protein RhoL [K04392]
  Rho1 (116922128): ras-like GTP-binding protein Rho1 isoform X2 [K04513]
  116921393: rho-associated protein kinase 2 [K04514; EC 2.7.11.39]
  arm (116927777): armadillo segment polarity protein isoform X1 [K02105]
  116920287: protein Wnt-2b-A [K00182]
  116919359: protein Wnt-4 [K00408]
  116921001: protein Wnt-4 [K00408]
  116920856: protein Wnt-5b [K00444]
  116928003: protein Wnt-9a [K00444]
  116915929: protein Wnt-6 [K00445]
  Wnt2 (116920858): protein Wnt-7b [K00572]
  116929062: protein Wnt-8 [K00714]
  116933903: protein Wnt-10b [K01357]
  116926216: protein Wnt-11b-2 isoform X3 [K01384]
  116929137: protein wingless [K03209]
  116931027: frizzled-5 [K02375]
  116917635: frizzled-1 [K02432]
  arr (116924518): low-density lipoprotein receptor-related protein 6 [K03068]
  dsh (116918415): segment polarity protein dishevelled homolog DVL-3 isoform X1 [K02353]
  116923984: glycogen synthase kinase-3 beta isoform X2 [K03083; EC 2.7.11.26]
  123472516: glycogen synthase kinase-3 beta-like isoform X1 [K03083; EC 2.7.11.26]
  116931944: axin isoform X1 [K02157]
  123467045: LOW QUALITY PROTEIN: axin-like [K02157]
  pan (116929407): protein pangolin, isoforms A/H/I/S isoform X1 [K04491]
  nej (116915805): histone lysine acetyltransferase CREBBP [K04498; EC 2.3.1.48]
  alpha-Cat (116919844): catenin alpha isoform X1 [K05691]
  IKKbeta (116928976): inhibitor of nuclear factor kappa-B kinase subunit alpha [K07209; EC 2.7.11.10]
  116924360: NF-kappa-B inhibitor cactus [K04734]
  Rel (116924855): nuclear factor NF-kappa-B p105 subunit [K02580]
  kibra (116929939): protein kibra isoform X1 [K16685]
  Mer (116915378): merlin [K16684]
  mats (116921082): MOB kinase activator 1B [K06685]
  wts (116919938): serine/threonine-protein kinase Warts isoform X1 [K08791; EC 2.7.11.1]
  hpo (116916680): serine/threonine-protein kinase 3 isoform X2 [K04412]
  sav (116930148): scaffold protein salvador isoform X1 [K16686]
  yki (116932756): transcriptional coactivator YAP1 isoform X1 [K16687]
  scalloped (116925271): transcriptional enhancer factor TEF-1 isoform X1 [K09448]
  jub (116929256): LIM domain-containing protein jub isoform X1 [K16682]
  116919128: actin, muscle [K05692]
  116925281: actin, muscle [K05692]
  116926243: actin, clone 403 [K05692]
  116930346: actin, clone 403 [K05692]
  116930638: actin, clone 403-like [K05692]
  123473917: actin, muscle [K05692]
  cno (116927002): afadin isoform X1 [K05702]
  pyd (116922760): tight junction protein ZO-1 isoform X1 [K05701]
  Vinc (116928279): vinculin [K05700]
  Actn (116934574): alpha-actinin, sarcomeric isoform X1 [K05699]
  Egfr (116929417): epidermal growth factor receptor isoform X1 [K04361; EC 2.7.10.1]
  116923958: fibroblast growth factor receptor [K04362; EC 2.7.10.1]
  116932530: fibroblast growth factor receptor 3 [K04362; EC 2.7.10.1]
  116923638: fibroblast growth factor receptor 3-like [K05097; EC 2.7.10.1]
  116920053: uncharacterized protein LOC116920053 isoform X1 [K04363; EC 2.7.10.1]
  Ras85D (116924867): GTPase HRas [K07827]
  Ras64B (116920342): ras-like protein 2 [K07830]
  Dsor1 (116936587): dual specificity mitogen-activated protein kinase kinase 1 isoform X1 [K04368; EC 2.7.12.2]
  rl (116919859): mitogen-activated protein kinase 1 [K04371; EC 2.7.11.24]
  116919959: protein scribble homolog [K12796]
  116929611: leucine-rich repeat protein soc-2 homolog isoform X1 [K19613]
  14-3-3zeta (116924937): 14-3-3 protein zeta isoform X1 [K16197]
  14-3-3epsilon (116922995): 14-3-3 protein epsilon isoform X1 [K06630]
  Hem (116924612): membrane-associated protein Hem [K05750]
  Abi (116930126): abl interactor 2 [K05751]
  Sra-1 (116932135): cytoplasmic FMR1-interacting protein isoform X1 [K05749]
  HSPC300 (116918322): probable protein BRICK1-B [K05752]
  Arp2 (116926212): actin-related protein 2 isoform X1 [K17260]
  Arp3 (116917132): actin-related protein 3 [K18584]
  Arpc1 (116927618): actin-related protein 2/3 complex subunit 1A-B [K05757]
  Arpc2 (116923258): actin-related protein 2/3 complex subunit 2 [K05758]
  Arpc3A (116921515): actin-related protein 2/3 complex subunit 3 [K05756]
  Arpc4 (116930423): actin-related protein 2/3 complex subunit 4 [K05755]
  Arpc5 (116927930): actin-related protein 2/3 complex subunit 5-B [K05754]
  Fak (116919188): focal adhesion kinase 1-like [K05725; EC 2.7.10.2]
  116920907: casein kinase I isoform X1 [K08957; EC 2.7.11.1]
  kuz (116916909): disintegrin and metalloproteinase domain-containing protein 10 [K06704; EC 3.4.24.81]
  116932428: disintegrin and metalloproteinase domain-containing protein 10 isoform X1 [K06704; EC 3.4.24.81]
  116919537: presenilin homolog [K04505; EC 3.4.23.-]
  pen-2 (116923044): gamma-secretase subunit pen-2 [K06170]
  116919255: LOW QUALITY PROTEIN: nicastrin-like [K06171]
  aph-1 (116921355): gamma-secretase subunit Aph-1 isoform X1 [K06172]
  116926031: serine/threonine-protein phosphatase alpha-2 isoform [K06269; EC 3.1.3.16]
  116928594: serine/threonine-protein phosphatase PP1-beta catalytic subunit [K06269; EC 3.1.3.16]
  116922864: tyrosine-protein kinase RYK isoform X1 [K05128; EC 2.7.10.1]
  lic (116927380): dual specificity mitogen-activated protein kinase kinase 3 [K04432; EC 2.7.12.2]
  116919171: mitogen-activated protein kinase p38b isoform X1 [K04441; EC 2.7.11.24]
  116925102: gamma-aminobutyric acid receptor alpha-like [K05175]
  116925188: gamma-aminobutyric acid receptor alpha-like [K05175]
  116925920: gamma-aminobutyric acid receptor subunit beta-like isoform X1 [K05181]
  116931236: gamma-aminobutyric acid receptor subunit beta [K05181]
  116932171: gamma-aminobutyric acid receptor subunit beta [K05181]
  Cad99C (116932037): cadherin-99C isoform X1 [K16500]
  116919591: harmonin isoform X2 [K21877]
  Sans (116927645): LOW QUALITY PROTEIN: Usher syndrome type-1G protein homolog [K21878]
  116918016: myosin-VIIa isoform X1 [K10359]
  116918619: unconventional myosin-If isoform X1 [K10356]
  Myo31DF (116930359): unconventional myosin-Id [K10356]
  116930548: unconventional myosin IC [K10356]
  116930607: unconventional myosin-Ia isoform X1 [K10356]
  123467872: LOW QUALITY PROTEIN: unconventional myosin IC-like [K10356]
  116921139: LHFPL tetraspan subfamily member 3 protein [K23893]
  116920545: uncharacterized protein LOC116920545 [K23907]
  116916158: transmembrane channel-like protein 7 isoform X1 [K21988]
  123467576: LOW QUALITY PROTEIN: transmembrane channel-like protein 7 [K21988]
  Cib2 (116928811): calcium and integrin-binding family member 3 [K23837]
  ds (116918951): protein dachsous isoform X1 [K16507]
  ft (116933836): cadherin-related tumor suppressor [K16669]
  116932352: LOW QUALITY PROTEIN: serine-rich adhesin for platelets [K06104]
  sdt (116930236): uncharacterized protein LOC116930236 isoform X1 [K06091]
  Gug (116932680): arginine-glutamic acid dipeptide repeats protein isoform X1 [K05628]
  kug (116925792): fat-like cadherin-related tumor suppressor homolog isoform X1 [K16506]
  ena (116929797): vasodilator-stimulated phosphoprotein isoform X1 [K05746]
  stan (116930943): protocadherin-like wing polarity protein stan isoform X1 [K04600]
  Vang (116918532): LOW QUALITY PROTEIN: vang-like protein 2 [K04510]
  116930261: protein prickle isoform X1 [K04511]
  dgo (116928087): ankyrin repeat domain-containing protein 18A isoform X1 [K21435]
  DAAM (116916065): disheveled-associated activator of morphogenesis 1 isoform X2 [K04512]
  116931939: stress-activated protein kinase JNK isoform X2 [K04440; EC 2.7.11.24]
  123477002: stress-activated protein kinase JNK-like isoform X1 [K04440; EC 2.7.11.24]
